EMBL GEMs Nocardia pneumoniae NBRC 100136: Other Amino Acid Metabolism
Organism: Nocardia pneumoniae NBRC 100136
5 reactions and 3 genes.
The model file names no subsystems; reactions are grouped by the subsystem or pathway that their identifiers have in BiGG, VMH, KEGG or MetaCyc, so a group may be only a fragment of its pathway.

1. Amidase, EC 3.5.1.4
   H2O + Acetamide → Acetate + Ammonium  (cytosol)
   Genes: WP_040775989.1

2. Choline dehydrogenase, EC 1.1.1.1
   Choline + NAD+ → Betaine aldehyde + H+ + NADH  (cytosol)
   Genes: WP_040778211.1

3. D amino acid oxidase, EC 1.4.3.3
   D-Alanine + H2O + O2 → Hydrogen peroxide + Ammonium + Pyruvate  (cytosol)
   Genes: WP_040779459.1

4. G glutamyltransferase, EC 2.3.2.2
   L-Alanine + Reduced glutathione → Cys-Gly + 5 L Glutamyl L alanine  (cytosol)

5. NH4OH dissociation
   H+ + Ammonium hydroxide ⇌ H2O + Ammonium  (cytosol)